Organism: Arabidopsis thaliana
Source: MapMan bin assignment (Mercator4 X4, Ensembl Plants 39)

GET3-recruitment component (1):
- AT5G63220 (golgi-to-ER traffic-like protein)

SGT2 component (1):
TPR8

MapMan bin: Protein translocation > endoplasmic reticulum > GET post-translational insertion system > GET4-GET5 scaffold subcomplex
Identifier: 23.3.2.3
Parent bin: Protein translocation > endoplasmic reticulum > GET post-translational insertion system
Child terms with annotated genes: Protein translocation > endoplasmic reticulum > GET post-translational insertion system > GET4-GET5 scaffold subcomplex > GET4 GET3-recruitment component (1); Protein translocation > endoplasmic reticulum > GET post-translational insertion system > GET4-GET5 scaffold subcomplex > SGT2 component (1)
